Biosynthesis of various plant secondary metabolites - Candidatus Dehalogenimonas loeffleri
KEGG pathway dlf00999
Organism: Candidatus Dehalogenimonas loeffleri (Prokaryotes > Bacteria > Chloroflexota > Dehalogenimonas)
The steps and any description are KEGG's general ones. This genome's genes are matched to them by orthology.
Only part of this genome's gene assignments is listed here.
Class: Metabolism > Biosynthesis of other secondary metabolites

Reactions:
L-Methionine => S-Adenosyl-L-methionine. Orthophosphate + Diphosphate + S-Adenosyl-L-methionine <=> ATP + L-Methionine + H2O (R00177, EC 2.5.1.6). Catalysed by S-adenosylmethionine synthetase: metK (V8247_01450).
